Phytohormone action > ethylene > biosynthesis > 1-aminocyclopropane-1-carboxylate (ACC) synthase
Brassica rapa, MapMan bin assignment (PLAZA 5.0)

Identifier: 11.5.1.1
Parent bin: Phytohormone action > ethylene > biosynthesis

Genes assigned to this bin (14):
BraA01t01703Z BraA09t40781Z BraA01t00125Z BraA06t26196Z BraA04t17364Z BraA03t14724Z BraA06t24891Z BraA09t38355Z BraA02t09331Z BraA10t42329Z BraA03t12007Z BraA08t34246Z BraA03t13864Z BraA09t36570Z
